Organism: Musa acuminata
Source: MapMan bin assignment (PLAZA 5.0)

Component LUX (3):
Ma05_g06830, Ma06_g35300, Ma10_g02290

Component ELF3 (5):
Ma02_g10370, Ma05_g09290, Ma06_g35460, Ma04_g24930, Ma01_g07910

Component ELF4 (6):
Ma09_g30030 Ma10_g03850 Ma08_g01220 Ma10_g03910 Ma10_g17670 Ma06_g13020

MapMan bin: Multi-process regulation > circadian clock system > evening element regulation > Evening Complex (EC)
Identifier: 27.1.6.3
Parent bin: Multi-process regulation > circadian clock system > evening element regulation
Child terms with annotated genes: Multi-process regulation > circadian clock system > evening element regulation > Evening Complex (EC) > component LUX (3); Multi-process regulation > circadian clock system > evening element regulation > Evening Complex (EC) > component ELF3 (5); Multi-process regulation > circadian clock system > evening element regulation > Evening Complex (EC) > component ELF4 (6)
